Organism: Streptomyces calvus. Proteins placed by automatic annotation (unreviewed entries).

Member: apolipoprotein N-acyltransferase (EC 2.3.1.269). Genes: lnt (CD934_29125, A0A514JY82), lnt (CD934_30430, A0A514JYW4)
  N-terminal S-1,2-diacyl-sn-glyceryl-L-cysteinyl-[lipoprotein] + a glycerophospholipid = N-acyl-S-1,2-diacyl-sn-glyceryl-L-cysteinyl-[lipoprotein] + a 2-acyl-sn-glycero-3-phospholipid + H(+) [RHEA:48228]

Pathway: lipoprotein biosynthesis (N-acyl transfer) (protein modification) in Streptomyces calvus.
